tRNA modification in Paralysiella testudinis 26B

Genome GCF_016894345.1 (Betaproteobacteria); 39 of 67 orthologous groups present.

- DusA, tRNA-dihydrouridine synthase (COG0042; EC 1.3.1.91): JQU52_RS01465 (WP_230339426.1, 339 aa), JQU52_RS09750 (WP_230338297.1, 342 aa), JQU52_RS11050 (WP_230338539.1, 319 aa)
- MiaA, tRNA A37 N6-isopentenylltransferase MiaA (COG0324; EC 2.5.1.75): JQU52_RS12100 (WP_230340580.1, 316 aa)
- MiaB, tRNA A37 methylthiotransferase MiaB (COG0621; EC 2.8.4.3): JQU52_RS00740 (WP_230339305.1, 442 aa)
- TsaB, tRNA A37 threonylcarbamoyladenosine modification protein TsaB (COG1214): JQU52_RS06245 (WP_230340272.1, 232 aa)
- TsaC, tRNA A37 threonylcarbamoyladenosine synthetase subunit TsaC/SUA5/YrdC (COG0009; EC 2.7.7.87): JQU52_RS03010 (WP_230339684.1, 187 aa), JQU52_RS03435 (WP_230339757.1, 206 aa)
- TsaD, tRNA A37 threonylcarbamoyltransferase TsaD (COG0533; EC 2.3.1.234): JQU52_RS05985 (WP_230340223.1, 340 aa)
- TsaE, tRNA A37 threonylcarbamoyladenosine biosynthesis protein TsaE (COG0802): JQU52_RS05315 (WP_230340099.1, 163 aa)
- TcdA, tRNA A37 threonylcarbamoyladenosine dehydratase (COG1179): JQU52_RS11335 (WP_230338593.1, 260 aa)
- Bud32, tRNA A37 threonylcarbamoyltransferase component Bud32 (COG3642): JQU52_RS11035 (WP_230338536.1, 265 aa)
- TrmB, tRNA G46 N7-methylase TrmB (COG0220; EC 2.1.1.33): JQU52_RS07095 (WP_230340416.1, 245 aa)
- TrmD, tRNA G37 N-methylase TrmD (COG0336; EC 2.1.1.228): JQU52_RS07470 (WP_230340481.1, 249 aa)
- MnmA, tRNA U34 2-thiouridine synthase MnmA/TrmU, contains the PP-loop ATPase domain (COG0482; EC 2.8.1.13): JQU52_RS06900 (WP_230340381.1, 366 aa)
- MnmE, tRNA U34 5-carboxymethylaminomethyl modifying GTPase MnmE/TrmE (COG0486): JQU52_RS03105 (WP_230339701.1, 461 aa), JQU52_RS08265 (WP_230338042.1, 442 aa)
- MnmG, tRNA U34 5-carboxymethylaminomethyl modifying enzyme MnmG/GidA (COG0445): JQU52_RS04985 (WP_230340034.1, 630 aa)
- PcnB, tRNA nucleotidyltransferase/poly(A) polymerase (COG0617; EC 2.7.7.72): JQU52_RS08135 (WP_230340552.1, 412 aa), JQU52_RS12965 (WP_230338885.1, 450 aa)
- QueA, S-adenosylmethionine:tRNA-ribosyltransferase-isomerase (queuine synthetase) (COG0809; EC 2.4.99.17): JQU52_RS07460 (WP_230340479.1, 344 aa)
- QueC, 7-cyano-7-deazaguanine synthase (queuosine biosynthesis) (COG0603; EC 6.3.4.20): JQU52_RS05990 (WP_230340224.1, 220 aa)
- QueD, 6-pyruvoyl-tetrahydropterin synthase (COG0720; EC 4.1.2.50): JQU52_RS05995 (WP_230340225.1, 144 aa)
- QueE, 7-carboxy-7-deazaguanine synthase NrdG/QueE (COG0602; EC:4.3.99.3): JQU52_RS06000 (WP_230340226.1, 204 aa)
- QueFC, NADPH-dependent 7-cyano-7-deazaguanine reductase QueF, C-terminal domain (COG0780; EC 1.7.1.13): JQU52_RS03670 (WP_230339803.1, 156 aa)
- SpoU, tRNA G18 (ribose-2'-O)-methylase SpoU (COG0566; EC 2.1.1.34): JQU52_RS10695 (WP_230338472.1, 247 aa), JQU52_RS11045 (WP_230338538.1, 259 aa)
- TadA, tRNA(Arg) A34 adenosine deaminase TadA (COG0590; EC 3.5.4.33): JQU52_RS13380 (WP_230340595.1, 246 aa)
- RluF, tRNA(Tyr)-35 pseudouridylate synthase RluF (COG1187): JQU52_RS09465 (WP_230338254.1, 193 aa), JQU52_RS11070 (WP_230338543.1, 329 aa), JQU52_RS12480 (WP_230338798.1, 247 aa), JQU52_RS12820 (WP_230338858.1, 234 aa)
- Tgt, Queuine/archaeosine tRNA-ribosyltransferase (COG0343; EC 2.4.2.29): JQU52_RS08890 (WP_230338153.1, 371 aa)
- TilS, tRNA(Ile)-lysidine synthase TilS/MesJ or tRNA-C32 2-thiocytidine synthase TtcA (COG0037; EC 6.3.4.19;EC 2.8.1.-): JQU52_RS07495 (WP_230340486.1, 446 aa), JQU52_RS09000 (WP_230338172.1, 314 aa)
- Trm4, tRNA-C34 or C48 C5-methylase Trm4/Trm9 (COG0144; EC:2.1.1.229;EC 2.1.1.-): JQU52_RS03465 (WP_230339763.1, 416 aa), JQU52_RS05335 (WP_230340527.1, 419 aa)
- Trm7, tRNA-C32/G34 (ribose-2'-O)-methylase Trm7 (COG0293; EC 2.1.1.205): JQU52_RS07070 (WP_230340411.1, 206 aa)
- TrmA, tRNA/tmRNA/rRNA uracil-C5-methylase, TrmA/RlmC/RlmD family (COG2265; EC 2.1.1.35;EC 2.1.1.189;EC 2.1.1.190): JQU52_RS04610 (WP_230339967.1, 448 aa), JQU52_RS07950 (WP_230337986.1, 363 aa)
- TrmJ, tRNA-C32,U32 (ribose-2'-O)-methylase TrmJ or a related methyltransferase (COG0565; EC 2.1.1.200): JQU52_RS10875 (WP_230338506.1, 267 aa)
- Dcm, tRNA-C38 C5-methylase DNMT2/TRDMT1 (COG0270; EC 2.1.1.204): JQU52_RS09555 (WP_230338263.1, 348 aa), JQU52_RS11240 (WP_230338575.1, 427 aa)
- CmoM, tRNA-U34 5-carboxymethoxyuridine methylase CmoM (COG2227; EC:2.1.1.-): JQU52_RS13870 (WP_230339041.1, 241 aa)
- TapT, tRNA-U47 aminocarboxypropyltransferase TapT (COG1187; EC:2.5.1.25): JQU52_RS09465 (WP_230338254.1, 193 aa), JQU52_RS11070 (WP_230338543.1, 329 aa), JQU52_RS12480 (WP_230338798.1, 247 aa), JQU52_RS12820 (WP_230338858.1, 234 aa)
- TrmL, tRNA(Leu) C34 or U34 (ribose-2'-O)-methylase TrmL, contains SPOUT domain (COG0219; EC 2.1.1.207): JQU52_RS02380 (WP_230339573.1, 154 aa)
- TrmN6, tRNA1(Val) A37 N6-methylase TrmN6 (COG4123; EC 2.1.1.223): JQU52_RS12310 (WP_230338770.1, 368 aa)
- TrmO, tRNA (Thr-GGU) A37 N6-methylase (COG1720; EC 2.1.1.-): JQU52_RS03055 (WP_230339691.1, 238 aa)
- TrmR, tRNA 5-hydroxyU34 O-methylase TrmR/YrrM (COG4122; EC 2.1.1.-): JQU52_RS11125 (WP_230338553.1, 194 aa), JQU52_RS12975 (WP_230340591.1, 222 aa)
- Trm14, tRNA-G6 N2-methylase Trm14 (COG0116; EC 2.1.1.256): JQU52_RS12475 (WP_230338797.1, 380 aa)
- TruA, tRNA-U38,U39,U40 pseudouridine synthase TruA (COG0101; EC 5.4.99.12): JQU52_RS08220 (WP_230338033.1, 271 aa)
- TruB, tRNA-U55 pseudouridine synthase TruB (COG0130; EC 5.4.99.25): JQU52_RS09120 (WP_230338191.1, 310 aa)
Not found in this genome: MiaE (COG4445), Pcc1 (COG2892), Trm11 (COG1041), MnmC (COG4121), QueG (COG1600), CCA1 (COG1746), Cgi121 (COG1617), Gcd14 (COG2519), Pus10 (COG1258), SEN2 (COG1676), SelU (COG2603), Tan1 (COG1818), Thg1 (COG4021), TiaS (COG1571), TmcA (COG1444), TmcAL (COG1323), Trl1 (COG5324), Trm5 (COG2520), TrmFO (COG1206), CmoB (COG0500), TrmK (COG2384), TrmY (COG1901), Trm1 (COG1867), Trm10 (COG2419), TruD (COG0585), Tyw1 (COG0731), Tyw3 (COG1590),  (COG2117)
